Organism: Mus musculus (translated from human by orthology)
Evidence: text mining, prediction, high-throughput screens or automatic expansion of pathway diagrams; not curated as such by hand

Text-mined or predicted regulation:
- Transcription factors without a cited paper, each regulates transcription of [this gene product]: Cebpa, Egr1, Ets1, Fos, Mitf, Runx1, Stat1 [PAZAR, DoRothEA confidence D]; Ctcf [ARACNe-GTEx, PAZAR, DoRothEA confidence D]; Ebf1, Gata1, Myc, Nfya, Six5 [ENCODE-proximal]

Target: Airim
Identifier: Q499E6
Protein name: AFG2-interacting ribosome maturation factor